PanModel (Yeast-Species-GEMs, pan): Ubiquinone and other terpenoid-quinone biosynthesis
Organism: Saccharomyces cerevisiae S288C
10 reactions and 14 genes.

1. 2-hexaprenyl-6-methoxyphenol monooxygenase, EC 1.14.13.-, 2.1.1.114, 2.1.1.201, 2.1.1.64, 2.7.-.-
   2-hexaprenyl-6-methoxyphenol + oxygen => 2-hexaprenyl-6-methoxy-1,4-benzoquinone + H2O  (mitochondrion)
   Genes: COQ4 and COQ8 and COQ6 and COQ9 and COQ5 and COQ3 and CAT5

2. 2-hexaprenyl-6-methoxy-1,4-benzoquinone methyltransferase, EC 1.14.13.-, 2.1.1.114, 2.1.1.201, 2.1.1.64, 2.7.-.-
   2-hexaprenyl-6-methoxy-1,4-benzoquinone + S-adenosyl-L-methionine => 2-hexaprenyl-6-methoxy-3-methyl-1,4-benzoquinone + H+ + S-adenosyl-L-homocysteine  (mitochondrion)
   Genes: COQ4 and COQ8 and COQ6 and COQ9 and COQ5 and COQ3 and CAT5

3. quinone oxidoreductase, EC 1.14.13.-, 2.1.1.114, 2.1.1.201, 2.1.1.64, 2.7.-.-
   2-hexaprenyl-6-methoxy-3-methyl-1,4-benzoquinone + H+ + NADH + oxygen => 2-hexaprenyl-5-hydroxy-6-methoxy-3-methyl-1,4-benzoquinone + H2O + NAD  (mitochondrion)
   Genes: COQ4 and COQ8 and COQ6 and COQ9 and COQ5 and COQ3 and CAT5

4. hexaprenyldihydroxybenzoate methyltransferase, EC 1.14.13.-, 2.1.1.114, 2.1.1.201, 2.1.1.64, 2.7.-.-
   2-hexaprenyl-5-hydroxy-6-methoxy-3-methyl-1,4-benzoquinone + H+ + S-adenosyl-L-methionine => S-adenosyl-L-homocysteine + ubiquinol-6  (mitochondrion)
   Genes: COQ4 and COQ8 and COQ6 and COQ9 and COQ5 and COQ3 and CAT5

5. hydroxybenzoate octaprenyltransferase, EC 2.5.1.39
   4-hydroxybenzoate + hexaprenyl diphosphate => 3-hexaprenyl-4-hydroxybenzoic acid + diphosphate  (mitochondrion)
   Genes: COQ2

6. S-adenosyl-L-methionine:3-hexaprenyl-4,5-dihydroxylate O-methyltransferase, EC 1.14.13.-, 2.1.1.114, 2.1.1.201, 2.1.1.64, 2.7.-.-
   3-hexaprenyl-4,5-dihydroxybenzoic acid + S-adenosyl-L-methionine => 3-hexaprenyl-4-hydroxy-5-methoxybenzoic acid + H+ + S-adenosyl-L-homocysteine  (mitochondrion)
   Genes: COQ4 and COQ8 and COQ6 and COQ9 and COQ5 and COQ3 and CAT5

7. 2-aminoadipate transaminase, EC 2.6.1.39, 2.6.1.57, 2.6.1.7
   2-oxoadipic acid + L-glutamate <=> 2-oxoglutarate + L-2-aminoadipate  (cytoplasm)
   Genes: YER152C or ARO8 or BNA3

8. phenylalanine transaminase, EC 2.6.1.39, 2.6.1.57
   2-oxoglutarate + L-phenylalanine <=> keto-phenylpyruvate + L-glutamate  (cytoplasm)
   Genes: ARO8

9. tyrosine transaminase, EC 2.6.1.39, 2.6.1.57
   3-(4-hydroxyphenyl)pyruvate + L-glutamate <=> 2-oxoglutarate + L-tyrosine  (cytoplasm)
   Genes: ARO8

10. tryptophan transaminase, EC 2.6.1.39, 2.6.1.57
   2-oxoglutarate + L-tryptophan => indole-3-pyruvate + L-glutamate  (cytoplasm)
   Genes: ARO8 or Ascoidea_asiatica@Seq_7284 or Aspergillus_nidulans@Seq_6797 or yHMPu5000034614_Saturnispora_silvae@Seq_1303